MapMan bin: RNA processing > organelle machinery > RNA modification > C-to-U RNA editing > PPR-type RNA editing factor activities > RNA editing factor (MEF26)
Species: Actinidia chinensis
Database: MapMan bin assignment (PLAZA 5.0)
Identifier: 16.11.3.3.4.35
Parent bin: RNA processing > organelle machinery > RNA modification > C-to-U RNA editing > PPR-type RNA editing factor activities

Genes assigned to this bin (1):
- Actinidia33592
